MapMan bin: RNA biosynthesis > transcriptional regulation > transcription factor (EIL)
Species: Chara braunii
Database: MapMan bin assignment (PLAZA 5.0)
Identifier: 15.5.11
Parent bin: RNA biosynthesis > transcriptional regulation

Genes assigned to this bin (4):
CBR_g17647, CBR_g30137, CBR_g57605, CBR_g6607
